Clusters of the STRING functional association network
Organism: Gossypium raimondii
Each line gives the genes, then the name.

A0A0D2N8X0, A0A0D2QKT0, A0A0D2SHK0, A0A0D2U4V0, A0A0D2U9F7 -> Serine carboxypeptidase
A0A0D2T2M6, A0A0D2V1F6, A0A0D2V3N2, A0A0D2V4W4, A0A0D2V6R5 -> Serine carboxypeptidase
A0A0D2QB85, A0A0D2SNQ2, A0A0D2SPQ1, A0A0D2SR16, A0A0D2TRK6 -> Mixed, incl. Elongation factor 4, and Sigma factor
A0A0D2N4Z6, A0A0D2QCW3, A0A0D2QG99, A0A0D2VIX8, A0A0D2WA02 -> Glycosyl hydrolases family 35, and Beta-galactosidase
A0A0D2PAB4, A0A0D2PDD0, A0A0D2PMM0, A0A0D2QCE6, A0A0D2RET4, A0A0D2RFP0, A0A0D2T183, A0A0D2TES3, A0A0D2TP26, A0A0D2U4Z8, A0A0D2V0Y2, A0A0D2VBQ4, A0A0D2VUH7 -> Phosphatidylinositol 3- and 4-kinase, and Pepsin-like domain, plant
A0A0D2PDD0, A0A0D2QCE6, A0A0D2RFP0, A0A0D2T183, A0A0D2U4Z8, A0A0D2VBQ4 -> Phosphatidylinositol 3- and 4-kinase, and Aspartyl protease
A0A0D2MEC5, A0A0D2RX75, A0A0D2T196, A0A0D2TJZ5, A0A0D2UF60 -> Beta-galactosidase jelly roll domain, and Beta-D-xylosidase
A0A0D2LY30, A0A0D2M4B3, A0A0D2MCR9, A0A0D2MSK2, A0A0D2NXY6, A0A0D2P2F2, A0A0D2PD90, A0A0D2PQM2, A0A0D2QVN2, A0A0D2RH29, A0A0D2RLD6, A0A0D2RRJ9, A0A0D2RSK8, A0A0D2RXB1, A0A0D2SY83, A0A0D2SYW2, A0A0D2TLP1, A0A0D2TNZ5, A0A0D2U685, A0A0D2UXQ7, A0A0D2VAZ6 -> Mixed, incl. Carboxypeptidase, and Endolysosome
A0A0D2LY30, A0A0D2MSK2, A0A0D2NXY6, A0A0D2PD90, A0A0D2PQM2, A0A0D2RH29, A0A0D2RLD6, A0A0D2RRJ9, A0A0D2SYW2, A0A0D2TLP1 -> Carboxypeptidase, and DDB1- and CUL4-associated factor 8-like
A0A0D2MSK2, A0A0D2NXY6, A0A0D2RLD6, A0A0D2RRJ9, A0A0D2TLP1 -> Mixed, incl. DDB1- and CUL4-associated factor 8-like, and Singlet oxygen-mediated programmed cell death
A0A0D2QTB9, A0A0D2RUB1, A0A0D2UB24, A0A0D2UB27, A0A0D2UDH4 -> Peptidyl-tRNA hydrolase, conserved site, and 2-5 RNA ligase superfamily
A0A0D2M4B3, A0A0D2MCR9, A0A0D2P2F2, A0A0D2QVN2, A0A0D2RSK8, A0A0D2RXB1, A0A0D2SY83, A0A0D2U685, A0A0D2UXQ7, A0A0D2VAZ6 -> Mixed, incl. Endolysosome, and ABC transporter A
A0A0D2QVN2, A0A0D2RXB1, A0A0D2SY83, A0A0D2U685, A0A0D2VAZ6 -> Endolysosome, and UDP-glucose transmembrane transporter activity
A0A0D2NH09, A0A0D2PSB4, A0A0D2Q9P7, A0A0D2QAW7, A0A0D2QHW7, A0A0D2QRC6, A0A0D2RBE5, A0A0D2RFM5, A0A0D2RZ79, A0A0D2S4Q7, A0A0D2SWM5, A0A0D2SWN3, A0A0D2SWP0, A0A0D2SWR7, A0A0D2T3A7, A0A0D2TV27, A0A0D2UFI0, A0A0D2UGE5, A0A0D2UGF3, A0A0D2UGI0, A0A0D2UIJ7, A0A0D2UKY8, A0A0D2USP6 -> Peptidase C14, caspase domain, and S1/P1 Nuclease
A0A0D2Q9P7, A0A0D2QAW7, A0A0D2QHW7, A0A0D2RBE5, A0A0D2RFM5, A0A0D2RZ79, A0A0D2S4Q7, A0A0D2SWM5, A0A0D2SWN3, A0A0D2SWP0, A0A0D2T3A7, A0A0D2TV27, A0A0D2UGE5, A0A0D2UGF3, A0A0D2UGI0, A0A0D2UIJ7, A0A0D2UKY8 -> Peptidase C14, caspase domain, and S1/P1 Nuclease
A0A0D2Q9P7, A0A0D2RFM5, A0A0D2RZ79, A0A0D2S4Q7, A0A0D2SWP0, A0A0D2TV27, A0A0D2UGE5, A0A0D2UGF3, A0A0D2UGI0, A0A0D2UIJ7, A0A0D2UKY8 -> S1/P1 Nuclease, and Peptidase C14, caspase domain
A0A0D2S4Q7, A0A0D2SWP0, A0A0D2TV27, A0A0D2UGE5, A0A0D2UKY8 -> VCB complex, and Caspase-like domain superfamily
A0A0D2NH09, A0A0D2QRC6, A0A0D2SWR7, A0A0D2UFI0, A0A0D2USP6 -> Mixed, incl. Ribonuclease T2, His active site 2, and Protein of unknown function (DUF679)
A0A0D2NA32, A0A0D2NBP4, A0A0D2NMR5, A0A0D2P1M5, A0A0D2PCN1, A0A0D2PH78, A0A0D2PJ19, A0A0D2PKY8, A0A0D2PL81, A0A0D2PMI0, A0A0D2PQC3, A0A0D2PSI5, A0A0D2PUL8, A0A0D2PWR5, A0A0D2Q4H9, A0A0D2Q4Y5, A0A0D2QAZ5, A0A0D2QFE9, A0A0D2QP00, A0A0D2R258, A0A0D2R3S5, A0A0D2R7R8, A0A0D2RC58, A0A0D2RFN1, A0A0D2RG10, A0A0D2RKE1, A0A0D2RW26, A0A0D2RX84, A0A0D2S880, A0A0D2SFC7, A0A0D2SGB3, A0A0D2SHF0, A0A0D2SKM9, A0A0D2SKZ5, B456_N008000, A0A0D2SWQ4, A0A0D2T1A2, A0A0D2T9J8, A0A0D2TB23, A0A0D2TGL3, A0A0D2TH38, A0A0D2TRG2, A0A0D2TRR4, A0A0D2TTT5, A0A0D2TWA3, A0A0D2TXL0, A0A0D2UGF8, A0A0D2UGV3, A0A0D2ULW5, A0A0D2UN53, A0A0D2UR72, A0A0D2V1F1, A0A0D2VHE9, A0A0D2VPW4, A0A0D2W8T0 -> Mixed, incl. Nucleobase cation symporter 2 family, and Clathrin-coated vesicle cargo loading
A0A0D2NA32, A0A0D2NBP4, A0A0D2NMR5, A0A0D2PCN1, A0A0D2PH78, A0A0D2PKY8, A0A0D2PMI0, A0A0D2PQC3, A0A0D2PSI5, A0A0D2PUL8, A0A0D2PWR5, A0A0D2Q4H9, A0A0D2Q4Y5, A0A0D2QAZ5, A0A0D2QFE9, A0A0D2QP00, A0A0D2R258, A0A0D2R7R8, A0A0D2RC58, A0A0D2RFN1, A0A0D2RG10, A0A0D2RKE1, A0A0D2RW26, A0A0D2RX84, A0A0D2S880, A0A0D2SFC7, A0A0D2SHF0, A0A0D2SKM9, A0A0D2SKZ5, B456_N008000, A0A0D2SWQ4, A0A0D2T9J8, A0A0D2TB23, A0A0D2TGL3, A0A0D2TH38, A0A0D2TRG2, A0A0D2TRR4, A0A0D2TTT5, A0A0D2TWA3, A0A0D2TXL0, A0A0D2ULW5, A0A0D2UN53, A0A0D2UR72, A0A0D2V1F1, A0A0D2VHE9, A0A0D2VPW4 -> Mixed, incl. Nucleobase cation symporter 2 family, and Clathrin-coated vesicle cargo loading
A0A0D2PCN1, A0A0D2PKY8, A0A0D2PMI0, A0A0D2PQC3, A0A0D2PSI5, A0A0D2PUL8, A0A0D2Q4Y5, A0A0D2QAZ5, A0A0D2RKE1, A0A0D2RX84, A0A0D2SHF0, A0A0D2SKZ5, B456_N008000, A0A0D2SWQ4, A0A0D2TB23, A0A0D2TGL3, A0A0D2TH38, A0A0D2TXL0, A0A0D2ULW5, A0A0D2UN53, A0A0D2UR72, A0A0D2VHE9 -> Mixed, incl. Nucleobase cation symporter 2 family, and Allantoin metabolic process
A0A0D2PKY8, A0A0D2PMI0, A0A0D2PQC3, A0A0D2Q4Y5, A0A0D2QAZ5, A0A0D2RKE1, A0A0D2RX84, A0A0D2SKZ5, B456_N008000, A0A0D2SWQ4, A0A0D2TB23, A0A0D2TH38, A0A0D2TXL0, A0A0D2UR72, A0A0D2VHE9 -> Guanine transport, and Allantoin metabolic process
A0A0D2PMI0, A0A0D2PQC3, A0A0D2RKE1, A0A0D2RX84, A0A0D2SKZ5 -> Guanine transport
A0A0D2Q4Y5, B456_N008000, A0A0D2SWQ4, A0A0D2TB23, A0A0D2TH38, A0A0D2TXL0, A0A0D2VHE9 -> Allantoin metabolic process, and Caffeine metabolism
A0A0D2PSI5, A0A0D2PUL8, A0A0D2SHF0, A0A0D2ULW5, A0A0D2UN53 -> L-ascorbic acid transmembrane transport, and MetI-like superfamily
A0A0D2NA32, A0A0D2NMR5, A0A0D2PH78, A0A0D2Q4H9, A0A0D2QFE9, A0A0D2QP00, A0A0D2R258, A0A0D2R7R8, A0A0D2RC58, A0A0D2RFN1, A0A0D2RG10, A0A0D2RW26, A0A0D2S880, A0A0D2SFC7, A0A0D2TRG2, A0A0D2TRR4, A0A0D2TTT5, A0A0D2TWA3, A0A0D2V1F1, A0A0D2VPW4 -> Mixed, incl. Clathrin-coated vesicle cargo loading, and Azaguanine-like transporters
A0A0D2NA32, A0A0D2NMR5, A0A0D2PH78, A0A0D2R258, A0A0D2RC58, A0A0D2RW26, A0A0D2S880, A0A0D2TTT5, A0A0D2TWA3, A0A0D2VPW4 -> Mixed, incl. Azaguanine-like transporters, and Glycosyl transferase family 2
A0A0D2NA32, A0A0D2NMR5, A0A0D2R258, A0A0D2S880, A0A0D2VPW4 -> Mixed, incl. Azaguanine-like transporters, and Eukaryotic aspartyl protease
A0A0D2NYM2, A0A0D2RNC0, A0A0D2RXX4, A0A0D2S689, A0A0D2TIN1, A0A0D2TTM7 -> Mixed, incl. GTP-binding protein BipA, domain 2, and TRAM domain
A0A0D2QFE9, A0A0D2QP00, A0A0D2RFN1, A0A0D2RG10, A0A0D2SFC7, A0A0D2TRG2 -> Clathrin-coated vesicle cargo loading
A0A0D2P1M5, A0A0D2PJ19, A0A0D2PL81, A0A0D2T1A2, A0A0D2UGV3 -> Serine carboxypeptidase S28, SKS domain, and Transmembrane protein GPR107/GPR108-like
A0A0D2N8Q1, A0A0D2NL64, A0A0D2P066, A0A0D2P2N0, A0A0D2P6B7, A0A0D2PTW6, A0A0D2PU52, A0A0D2PZ31, A0A0D2Q3J7, A0A0D2QKP9, A0A0D2QP71, A0A0D2RC99, A0A0D2RIS6, A0A0D2RJD7, A0A0D2RP70, A0A0D2SFW0, A0A0D2SYI2, A0A0D2T4G1, A0A0D2TQJ2, A0A0D2U4Q7, A0A0D2V0S8 -> Asparaginase, and Ataxin-10 domain
A0A0D2N8Q1, A0A0D2P2N0, A0A0D2QKP9, A0A0D2QP71, A0A0D2RC99, A0A0D2RIS6, A0A0D2SFW0, A0A0D2SYI2, A0A0D2U4Q7, A0A0D2V0S8 -> Asparaginase activity, and Nitrilase activity
A0A0D2N8Q1, A0A0D2QKP9, A0A0D2QP71, A0A0D2RC99, A0A0D2U4Q7 -> Asparaginase activity
A0A0D2NL64, A0A0D2P6B7, A0A0D2Q3J7, A0A0D2RP70, A0A0D2T4G1 -> Ataxin-10 domain, and Threonine-type endopeptidase activity
A0A0D2M3V5, A0A0D2MCY6, A0A0D2MSP1, A0A0D2ND38, A0A0D2NK56, A0A0D2NPH8, A0A0D2NT20, A0A0D2P6C4, A0A0D2PWI1, A0A0D2PZZ0, A0A0D2QGL1, A0A0D2QL25, A0A0D2QUN5, A0A0D2R031, A0A0D2R679, A0A0D2R762, A0A0D2R9L9, A0A0D2RHN1, A0A0D2S4X6, A0A0D2S6F9, A0A0D2SA67, A0A0D2SBW2, A0A0D2SEY1, A0A0D2SG63, A0A0D2SI57, A0A0D2SIA4, A0A0D2SJ96, A0A0D2SJQ9, A0A0D2SPN1, A0A0D2SWH6, A0A0D2T719, A0A0D2TDN0, A0A0D2TDN8, A0A0D2TL21, A0A0D2TM66, A0A0D2TR66, A0A0D2TV68, A0A0D2U4A1, A0A0D2UF42, A0A0D2UZY0, A0A0D2V9T9, A0A0D2VDW9, A0A0D2VF58, A0A0D2VKW6 -> Mixed, incl. GDSL lipase/esterase-like, plant, and Leucine-rich repeat - CC (cysteine-containing) subfamily
A0A0D2M3V5, A0A0D2MCY6, A0A0D2ND38, A0A0D2NPH8, A0A0D2NT20, A0A0D2P6C4, A0A0D2PWI1, A0A0D2PZZ0, A0A0D2QUN5, A0A0D2R031, A0A0D2R679, A0A0D2R762, A0A0D2RHN1, A0A0D2S4X6, A0A0D2S6F9, A0A0D2SA67, A0A0D2SBW2, A0A0D2SJQ9, A0A0D2SPN1, A0A0D2SWH6, A0A0D2T719, A0A0D2TDN8, A0A0D2TL21, A0A0D2TM66, A0A0D2TR66, A0A0D2TV68, A0A0D2UF42, A0A0D2UZY0, A0A0D2V9T9, A0A0D2VDW9, A0A0D2VF58, A0A0D2VKW6 -> Mixed, incl. Leucine-rich repeat - CC (cysteine-containing) subfamily, and Oligosaccaryltransferase
A0A0D2M3V5, A0A0D2ND38, A0A0D2NT20, A0A0D2PWI1, A0A0D2PZZ0, A0A0D2QUN5, A0A0D2R031, A0A0D2R679, A0A0D2S4X6, A0A0D2S6F9, A0A0D2SA67, A0A0D2SPN1, A0A0D2SWH6, A0A0D2TDN8, A0A0D2TM66, A0A0D2TR66, A0A0D2UF42, A0A0D2V9T9, A0A0D2VDW9, A0A0D2VF58, A0A0D2VKW6 -> Mixed, incl. Oligosaccaryltransferase, and Cytochrome b561 and DOMON domain-containing protein
A0A0D2M3V5, A0A0D2ND38, A0A0D2PWI1, A0A0D2R031, A0A0D2S6F9, A0A0D2SA67, A0A0D2TM66, A0A0D2TR66, A0A0D2UF42, A0A0D2VF58, A0A0D2VKW6 -> Mixed, incl. Cytochrome b561 and DOMON domain-containing protein, and Fatty acid omega-hydroxylase activity
A0A0D2PWI1, A0A0D2R031, A0A0D2S6F9, A0A0D2SA67, A0A0D2TM66, A0A0D2VF58 -> Mixed, incl. Fatty acid omega-hydroxylase activity, and Cytochrome b561 and DOMON domain-containing protein
